Organism: Schizosaccharomyces pombe

Inferred computationally, by protein orthology, from the curated human pathway; names of forms and residue numbers follow that pathway's proteins.

Steps (the source gives no order):

Reaction 1: SUMOylation of XPC with SUMO1
Equation: SUMO1:C93-UBE2I + rhp41 -> rhp41 {sumoylated lysine at 655} + hus5
Location: nucleoplasm
Catalyst: SUMO1:C93-UBE2I, SUMO transferase activity (active unit: hus5)
Where:
  SUMO1:C93-UBE2I = complex of SUMO1-C93-UBE2I (hus5), Homologues of UBE2I-G97-SUMO1
  SUMO1-C93-UBE2I (hus5): with S-(glycyl)-L-cysteine (Cys-Gly) at 93
  Homologues of UBE2I-G97-SUMO1 = any of UBE2I-G97-SUMO1 (pmt3), UBE2I-G97-SUMO1 (rad60)
  UBE2I-G97-SUMO1 (pmt3): with S-(glycyl)-L-cysteine (Cys-Gly) at 97
  UBE2I-G97-SUMO1 (rad60): with S-(glycyl)-L-cysteine (Cys-Gly) at 97
References, PMID: 17693435, 16030353
Follows, from another pathway: Transfer of SUMO1 from E1 to UBE2I (UBC9)

Reaction 2: SMC5-SMC6 Complex SUMOylates Cohesin with SUMO1
Equation: 2 SUMO1:C93-UBE2I + Cohesin Complex -> SUMOylated Cohesin + 2 hus5
Location: nucleoplasm
Catalyst: SMC5-SMC6 Complex, SUMO transferase activity (active unit: NSMCE2 (nse2))
Where:
  Cohesin Complex = complex of SMC3 (psm3), Homologues of STAG1, RAD21, SMC1A (psm1), psc3(1-1231)
  Homologues of STAG1 = any of psc3(1-1258), rec11
  SUMOylated Cohesin = complex of SMC3 (psm3), Homologues of STAG1, monoSUMO1-K-RAD21, psc3(1-1231) {sumoylated lysine}, SMC1A (psm1)
  monoSUMO1-K-RAD21: with sumoylated lysine
  SMC5-SMC6 Complex = complex of nse1, SMC5, nse4, NSMCE2 (nse2), nse3(1-304), SMC6
References, PMID: 21550342, 16810316, 22751501
Follows, from another pathway: Transfer of SUMO1 from E1 to UBE2I (UBC9)

Reaction 3: SUMOylation of MDC1 with SUMO1
Equation: SUMO1:C93-UBE2I + mdb1 -> mdb1 {sumoylated lysine at 1840} + hus5
Location: nucleoplasm
Catalyst: SUMO1:C93-UBE2I, SUMO transferase activity (active unit: hus5)
References, PMID: 22635276
Follows, from another pathway: Transfer of SUMO1 from E1 to UBE2I (UBC9)

Reaction 4: SUMOylation of RAD52 with SUMO1
Equation: 3 SUMO1:C93-UBE2I + rti1 -> 3 hus5 + rti1 {sumoylated lysine at 411, sumoylated lysine at 412, sumoylated lysine at 414}
Location: nucleoplasm
Catalyst: SUMO1:C93-UBE2I, SUMO transferase activity (active unit: hus5)
References, PMID: 20190268
Follows, from another pathway: Transfer of SUMO1 from E1 to UBE2I (UBC9)

Reaction 5: SUMOylation of TDG with SUMO1
Equation: SUMO1:C93-UBE2I + thp1 -> thp1 {sumoylated lysine at 330} + hus5
Location: nucleoplasm
Catalyst: SUMO1:C93-UBE2I, SUMO transferase activity (active unit: hus5)
References, PMID: 18691969, 15823533, 21284855, 11889051, 15959518
Follows, from another pathway: Transfer of SUMO1 from E1 to UBE2I (UBC9)

Members (18): hus5, mdb1, nse1, nse2, nse3, nse4, pmt3, psc3, psm1, psm3, rad21, rad60, rec11, rhp41, rti1, smc5, smc6, thp1

Name of the pathway: SUMOylation of DNA damage response and repair proteins
Reactome R-SPO-3108214

Part of: SUMO E3 ligases SUMOylate target proteins

References, PMID: 24926426, 22357966, 21486569, 22018829, 23746258, 23416108, 21664912, 23122649, 21896653, 23781231